L-valine degradation in Cisticola juncidis

Class: Amino-acid degradation. Proteins placed by automatic annotation (unreviewed entries).

Member: 3-hydroxyisobutyryl-CoA hydrolase (EC 3.1.2.4). Genes: Hibch (CISJUN_R04465, A0A7L1Q999)
  3-hydroxy-2-methylpropanoyl-CoA + H2O = 3-hydroxy-2-methylpropanoate + CoA + H(+) [RHEA:20888]
